A KEGG organism pathway
Organism: Anopheles funestus (African malaria mosquito) (Eukaryotes > Animals > Insects > Diptera)
Projected from a reference pathway through KEGG orthologs, so not all of it need apply to this organism.

## Genes
Rpn3 (125762666): probable 26S proteasome non-ATPase regulatory subunit 3 [K03033]
Rpn5 (125772276): 26S proteasome non-ATPase regulatory subunit 12 [K03035]
Rpn6 (125761435): 26S proteasome non-ATPase regulatory subunit 11 [K03036]
Rpn7 (125766379): 26S proteasome non-ATPase regulatory subunit 6 [K03037]
Rpn8 (125770234): 26S proteasome non-ATPase regulatory subunit 7 [K03038]
Rpn9 (125763094): 26S proteasome non-ATPase regulatory subunit 13 [K03039]
Rpn11 (125763233): 26S proteasome non-ATPase regulatory subunit 14 [K03030]
Rpn12 (125764657): 26S proteasome non-ATPase regulatory subunit 8 [K03031]
Sem1 (125766566): 26S proteasome complex subunit SEM1 [K10881]
Rpn10 (125769171): 26S proteasome non-ATPase regulatory subunit 4 [K03029]
Rpn1 (125764953): 26S proteasome non-ATPase regulatory subunit 2 [K03028]
Rpn2 (125764291): 26S proteasome non-ATPase regulatory subunit 1 [K03032]
Rpn13 (125770462): proteasomal ubiquitin receptor ADRM1 homolog [K06691]
Rpt1 (125769105): 26S proteasome regulatory subunit 7 [K03061]
125765640: 26S proteasome regulatory subunit 4 [K03062]
125774664: 26S proteasome regulatory subunit 4 [K03062]
Rpt6 (125768620): 26S proteasome regulatory subunit 8 [K03066]
Rpt4 (125763091): 26S proteasome regulatory subunit 10B [K03064]
Rpt5 (125765781): 26S proteasome regulatory subunit 6A-B [K03065]
125769576: 26S proteasome regulatory subunit 6A-B-like [K03065]
125765445: 26S proteasome regulatory subunit 6B [K03063]
REG (125761372): proteasome activator complex subunit 3 [K06698]
125761895: proteasome activator complex subunit 4B-like isoform X1 [K06699]
125775228: proteasome subunit alpha type-6-like [K02730; EC 3.4.25.1]
Prosalpha2 (125766440): proteasome subunit alpha type-2 [K02726; EC 3.4.25.1]
Prosalpha3 (125771004): proteasome subunit alpha type-4 [K02728; EC 3.4.25.1]
Prosalpha4 (125771011): proteasome subunit alpha type-7-1 [K02731; EC 3.4.25.1]
Prosalpha5 (125766614): proteasome subunit alpha type-5 [K02729; EC 3.4.25.1]
125761882: proteasome subunit alpha type-1-like [K02725; EC 3.4.25.1]
Prosalpha7 (125763780): proteasome subunit alpha type-3 [K02727; EC 3.4.25.1]
Prosbeta1 (125763580): proteasome subunit beta type-6 [K02738; EC 3.4.25.1]
Prosbeta2 (125767501): proteasome subunit beta type-7 [K02739; EC 3.4.25.1]
Prosbeta3 (125761014): proteasome subunit beta type-3 isoform X1 [K02735; EC 3.4.25.1]
125763013: proteasome subunit beta type-2-like [K02734; EC 3.4.25.1]
125771392: proteasome subunit beta type-5-like [K02737; EC 3.4.25.1]
Prosbeta6 (125770988): proteasome subunit beta type-1 [K02732; EC 3.4.25.1]
Prosbeta7 (125767502): proteasome subunit beta type-4 [K02736; EC 3.4.25.1]
PI31 (125768138): proteasome inhibitor PI31 subunit [K06700]
Pomp (125761633): proteasome maturation protein [K11599]

This pathway is Proteasome - Anopheles funestus (African malaria mosquito).
KEGG pathway afun03050
Class: Genetic Information Processing > Folding, sorting and degradation
